Organism: Kazachstania africana CBS 2517. Proteins placed by automatic annotation (unreviewed entries).

Other members. Genes: KAFR0C05670 (KAFR_0C05670, H2AT58)

Pathway: IMP biosynthesis via salvage pathway (purine metabolism) in Kazachstania africana CBS 2517.
